Hexose metabolism in Geobacillus zalihae

Class: Carbohydrate metabolism. Proteins placed by automatic annotation (unreviewed entries).

Member: aldose 1-epimerase (EC 5.1.3.3). Genes: IC807_05650 (A0A7H1RXX0), IC807_05695 (A0A7H1RXX7)
  alpha-D-glucose = beta-D-glucose [RHEA:10264]
